L-serine biosynthesis in Phenylobacterium soli

Class: Amino-acid biosynthesis. Proteins placed by automatic annotation (unreviewed entries).

Sub-pathway: L-serine from 3-phospho-D-glycerate
Step 1 of 3: phosphoglycerate dehydrogenase (EC 1.1.1.95); 2-oxoglutarate reductase (EC 1.1.1.399). Genes: DJ017_04235 (A0A328AGV8)
  (2R)-3-phosphoglycerate + NAD(+) = 3-phosphooxypyruvate + NADH + H(+) [RHEA:12641]
  (R)-2-hydroxyglutarate + NAD(+) = 2-oxoglutarate + NADH + H(+) [RHEA:49612]
Step 2 of 3: phosphoserine transaminase (EC 2.6.1.52). Genes: DJ017_04230 (A0A328AGE3)
  O-phospho-L-serine + 2-oxoglutarate = 3-phosphooxypyruvate + L-glutamate [RHEA:14329]
  4-(phosphooxy)-L-threonine + 2-oxoglutarate = (R)-3-hydroxy-2-oxo-4-phosphooxybutanoate + L-glutamate [RHEA:16573]
Step 3 of 3: phosphoserine phosphatase (EC 3.1.3.3). Genes: serB (DJ017_08845, A0A328APN9)
  O-phospho-D-serine + H2O = D-serine + phosphate [RHEA:24873]
  O-phospho-L-serine + H2O = L-serine + phosphate [RHEA:21208]
